Pathway: Ascorbate and aldarate metabolism - Fusobacterium ulcerans
KEGG pathway ful00053
Organism: Fusobacterium ulcerans (Prokaryotes > Bacteria > Fusobacteriota > Fusobacterium)
Projected from a reference pathway through KEGG orthologs, so not all of it need apply to this organism.
Class: Metabolism > Carbohydrate metabolism

UDP-GlcA/GalA biosynthesis, UDP-Glc => UDP-GlcA => UDP-GalA (module M00999, complete in this genome)
(1) UDP-glucose => UDP-glucuronate. UDP-glucose + H2O + 2 NAD+ <=> UDP-glucuronate + 2 NADH + 2 H+ (R00286, EC 1.1.1.22). Catalysed by UDPglucose 6-dehydrogenase: C4N20_11475.
(2) UDP-glucuronate <=> UDP-D-galacturonate (R01385, EC 5.1.3.6). Catalysed by UDP-glucuronate 4-epimerase: C4N20_11470.

Further reactions
* Ascorbate => L-Ascorbate 6-phosphate. Protein N(pi)-phospho-L-histidine + Ascorbate <=> Protein histidine + L-Ascorbate 6-phosphate (R07671, EC 2.7.1.194). Catalysed by ascorbate PTS system EIIA or EIIAB component: C4N20_05165; ascorbate PTS system EIIB component: C4N20_05160; ascorbate PTS system EIIC component: C4N20_05155.
* D-Glucarate <=> 5-Dehydro-4-deoxy-D-glucarate. D-Glucarate <=> 5-Dehydro-4-deoxy-D-glucarate + H2O (R02752, EC 4.2.1.40). Catalysed by glucarate dehydratase: C4N20_13370, gudD (C4N20_03530).
* D-Glucarate <=> 2-Dehydro-3-deoxy-D-glucarate. D-Glucarate <=> 2-Dehydro-3-deoxy-D-glucarate + H2O (R08056, EC 4.2.1.40). Catalysed by glucarate dehydratase: C4N20_13370, gudD.
* D-Galactarate <=> 5-Dehydro-4-deoxy-D-glucarate. D-Galactarate <=> 5-Dehydro-4-deoxy-D-glucarate + H2O (R05608, EC 4.2.1.42). Catalysed by galactarate dehydratase: garD (C4N20_03555).

Modules complete in this genome
* UDP-GlcA/GalA biosynthesis, UDP-Glc => UDP-GlcA => UDP-GalA (M00999)
